2-deoxy-D-ribose 1-phosphate degradation in Lysinibacillus sphaericus

Class: Carbohydrate degradation. Proteins placed by automatic annotation (unreviewed entries).

Sub-pathway: D-glyceraldehyde 3-phosphate and acetaldehyde from 2-deoxy-alpha-D-ribose 1-phosphate
Step 2 of 2: deoxyribose-phosphate aldolase (EC 4.1.2.4). Genes: deoC (LS41612_07980, A0A2S0JYI4), deoC2 (LYSIN_00451, A0A2S5CY41)
  2-deoxy-D-ribose 5-phosphate = D-glyceraldehyde 3-phosphate + acetaldehyde [RHEA:12821]
